Organism: Sphingomonas alpina. Proteins placed by automatic annotation (unreviewed entries).

Sub-pathway: S-adenosyl-L-methionine from L-methionine
Step 1 of 1: methionine adenosyltransferase (EC 2.5.1.6). Genes: metK (H3Z74_13320, A0A7H0LDN4)
  L-methionine + ATP + H2O = S-adenosyl-L-methionine + phosphate + diphosphate [RHEA:21080]

Pathway: S-adenosyl-L-methionine biosynthesis (amino-acid biosynthesis) in Sphingomonas alpina.
